Galactose metabolism in Janibacter alkaliphilus

Class: Carbohydrate metabolism. Proteins placed by automatic annotation (unreviewed entries).

Member: UDP-glucose 4-epimerase (EC 5.1.3.2). Genes: BJY28_001850 (A0A852XG38)
  UDP-alpha-D-glucose = UDP-alpha-D-galactose [RHEA:22168]
